Organism: Meinhardsimonia xiamenensis. Proteins placed by automatic annotation (unreviewed entries).

Sub-pathway: heme O from protoheme
Step 1 of 1: heme o synthase (EC 2.5.1.141). Genes: ctaB (SAMN05216257_103177, A0A1G9CPF0), ctaB (SAMN05216257_103429, A0A1G9DBS9)
  heme b + (2E,6E)-farnesyl diphosphate + H2O = Fe(II)-heme o + diphosphate [RHEA:28070]

Pathway: heme O biosynthesis (porphyrin-containing compound metabolism) in Meinhardsimonia xiamenensis.
